Purine nucleoside salvage in Rubellimicrobium roseum

Class: Purine metabolism. Proteins placed by automatic annotation (unreviewed entries).

Other members. Genes: FHG71_06935 (A0A5C4NJ77)
